AGORA2 Pediococcus acidilactici ERR2221169: Glycerophospholipid metabolism
Organism: Pediococcus acidilactici ERR2221169
107 reactions and 16 genes.
Reactions are grouped by the subsystem they have in other AGORA2 strains.

- 3-Hydroxypropanal + H+ + NADH <-> Propane-1,3-diol + NAD+ in the cytoplasm. 1,3-propanediol dehydrogenase, reversible (EC 1.1.1.202), encoded by ERR2221169.contigs.RAST.CDS.704.
- 14-methyl-hexa-decanoyl-ACP + CoA <-> acyl carrier protein + fa12coa,Anteiso-C17:0 CoA Anteisoheptadecanoyl-CoA in the cytoplasm. 14-methyl-hexa-decanoyl-ACP[acyl-carrier-protein] transferase (EC 2.3.1.180), encoded by ERR2221169.contigs.RAST.CDS.1797.
- 2-methylbutanoyl-CoA(4-) + acyl carrier protein <-> 2-methylbutanoyl-ACP,2-methylbutyryl-ACP + CoA in the cytoplasm. 2-methylbutanoyl-CoA[acyl-carrier-protein] transferase (EC 2.3.1.180), encoded by ERR2221169.contigs.RAST.CDS.1797.
- 12-methyl-tetra-decanoyl-ACP + CoA <-> acyl carrier protein + fa4coa,Anteiso-C15:0 CoA Anteisopentadecanoyl-CoA in the cytoplasm. 12-methyl-tetra-decanoyl-ACP[acyl-carrier-protein] transferase (EC 2.3.1.180), encoded by ERR2221169.contigs.RAST.CDS.1797.
- acyl carrier protein + isobutyryl-CoA(4-) <-> 2-methylpropionyl-ACP,isobutyryl-ACP + CoA in the cytoplasm. 2-methylpropionyl-CoA[acyl-carrier-protein] transferase (EC 2.3.1.180), encoded by ERR2221169.contigs.RAST.CDS.1797.
- 14-methyl-pentadecanoyl-ACP + CoA <-> acyl carrier protein + fa6coa,Iso-C16:0 CoA Isohexadecanoyl-CoA in the cytoplasm. 14-methyl-pentadecanoyl-ACP[acyl-carrier-protein] transferase (EC 2.3.1.180), encoded by ERR2221169.contigs.RAST.CDS.1797.
- 15-methyl-hexa-decanoyl-ACP + CoA <-> acyl carrier protein + fa11coa, Iso-C17:0 CoA Isoheptadecanoyl-CoA in the cytoplasm. 15-methyl-hexa-decanoyl-ACP[acyl-carrier-protein] transferase (EC 2.3.1.180), encoded by ERR2221169.contigs.RAST.CDS.1797.
- 13-methyl-tetra-decanoyl-ACP + CoA <-> acyl carrier protein + fa3coa,Iso-C15:0 CoA Isopentadecanoyl-CoA in the cytoplasm. 13-methyl-tetra-decanoyl-ACP[acyl-carrier-protein] transferase (EC 2.3.1.180), encoded by ERR2221169.contigs.RAST.CDS.1797.
- 12-methyl-tridecanoyl-ACP + CoA <-> acyl carrier protein + fa1coa,Iso-C14:0 CoA Isotetradecanoyl-CoA in the cytoplasm. 12-methyl-tridecanoyl-ACP[acyl-carrier-protein] transferase (EC 2.3.1.180), encoded by ERR2221169.contigs.RAST.CDS.1797.
- acyl carrier protein + Isovaleryl-CoA <-> 3-methylbutanoyl-ACP,isovaleryl-ACP + CoA in the cytoplasm. 3-methylbutanoyl-CoA[acyl-carrier-protein] transferase (EC 2.3.1.180), encoded by ERR2221169.contigs.RAST.CDS.1797.
- CoA + Palmitoyl-ACP (n-C16:0ACP) <-> acyl carrier protein + Palmitoyl-CoA (n-C16:0CoA) in the cytoplasm. hexadecanoyl-ACP[acyl-carrier-protein] transferase (EC 2.3.1.180), encoded by ERR2221169.contigs.RAST.CDS.1797.
- CoA + Octadecanoyl-ACP (n-C18:0ACP) <-> acyl carrier protein + Stearoyl-CoA (n-C18:0CoA) in the cytoplasm. stearyl-ACP[acyl-carrier-protein] transferase (EC 2.3.1.180), encoded by ERR2221169.contigs.RAST.CDS.1797.
- CoA + Myristoyl-ACP (n-C14:0ACP) <-> acyl carrier protein + Tetradecanoyl-CoA (n-C14:0CoA) in the cytoplasm. tetradecanoyl-ACP[acyl-carrier-protein] transferase (EC 2.3.1.180), encoded by ERR2221169.contigs.RAST.CDS.1797.
- 1-tetradecanoyl-sn-glycerol 3-phosphate + Tetradecanoyl-CoA (n-C14:0CoA) -> CoA + 1,2-ditetradecanoyl-sn-glycerol 3-phosphate in the cytoplasm. myristoyl-1-acylglycerol-3-phosphate O-acyltransferase (EC 2.3.1.51), encoded by ERR2221169.contigs.RAST.CDS.1782.
- CTP + H+ + 1,2-ditetradecanoyl-sn-glycerol 3-phosphate -> CDP-1,2-ditetradecanoylglycerol + Diphosphate in the cytoplasm. CDP-diacylglycerol synthetase (n-C14:0) (EC 2.7.7.41), encoded by ERR2221169.contigs.RAST.CDS.1773.
- CDP-1,2-ditetradecanoylglycerol + Glycerol 3-phosphate -> CMP + H+ + Phosphatidylglycerophosphate (ditetradecanoyl, n-C14:0) in the cytoplasm. Phosphatidylglycerol synthase (n-C14:0) (EC 2.7.8.5), encoded by ERR2221169.contigs.RAST.CDS.386.
- 1-octadecanoyl-sn-glycerol 3-phosphate + Stearoyl-CoA (n-C18:0CoA) -> CoA + 1,2-dioctadecanoyl-sn-glycerol 3-phosphate in the cytoplasm. stearoyl-1-acylglycerol-3-phosphate O-acyltransferase (EC 2.3.1.51), encoded by ERR2221169.contigs.RAST.CDS.1782.
- CTP + H+ + 1,2-dioctadecanoyl-sn-glycerol 3-phosphate -> CDP-1,2-dioctadecanoylglycerol + Diphosphate in the cytoplasm. CDP-diacylglycerol synthetase (n-C18:0) (EC 2.7.7.41), encoded by ERR2221169.contigs.RAST.CDS.1773.
- CDP-1,2-dioctadecanoylglycerol + Glycerol 3-phosphate -> CMP + H+ + Phosphatidylglycerophosphate (dioctadecanoyl, n-C18:0) in the cytoplasm. Phosphatidylglycerol synthase (n-C18:0) (EC 2.7.8.5), encoded by ERR2221169.contigs.RAST.CDS.386.
- H2O + Phosphatidylglycerophosphate (dioctadecanoyl, n-C18:0) -> Phosphatidylglycerol (dioctadecanoyl, n-C18:0) + phosphate in the cytoplasm. phosphatidylglycerol phosphate phosphatase (n-C18:0) (EC 3.1.3.27), no gene assigned.
- 2 Phosphatidylglycerol (dioctadecanoyl, n-C18:0) <-> cardiolipin (tetraoctadecanoyl, n-C18:0) + Glycerol in the cytoplasm. stearoyl-cardiolipin synthase (EC 2.7.8.-), encoded by ERR2221169.contigs.RAST.CDS.391 or ERR2221169.contigs.RAST.CDS.942.
- 2 Phosphatidylglycerol (ditetradecanoyl, n-C14:0) <-> cardiolipin (tetratetradecanoyl, n-C14:0) + Glycerol in the cytoplasm. myristoyl-cardiolipin synthase (EC 2.7.8.-), encoded by ERR2221169.contigs.RAST.CDS.942 or ERR2221169.contigs.RAST.CDS.391.
- 2 Phosphatidylglycerol (dihexadecanoyl, n-C16:0) <-> cardiolipin (tetrahexadecanoyl, n-C16:0) + Glycerol in the cytoplasm. palmitoyl-cardiolipin synthase (EC 2.7.8.-), encoded by ERR2221169.contigs.RAST.CDS.942 or ERR2221169.contigs.RAST.CDS.391.
- 2 Phosphatidylglycerol (12-methyl-tetradecanoyl, anteiso-C15) <-> cardiolipin (12-methyl-tetradecanoyl, anteiso-C15) + Glycerol in the cytoplasm. anteisopentadecanoyl-cardiolipin synthase (EC 2.7.8.-), encoded by ERR2221169.contigs.RAST.CDS.391 or ERR2221169.contigs.RAST.CDS.942.
- 2 Phosphatidylglycerol (14-methyl-hexadecanoyl, anteiso-C17) <-> cardiolipin (14-methyl-hexadecanoyl, anteiso-C17) + Glycerol in the cytoplasm. anteisoheptadecanoyl-cardiolipin synthase (EC 2.7.8.-), encoded by ERR2221169.contigs.RAST.CDS.942 or ERR2221169.contigs.RAST.CDS.391.
- 2 Phosphatidylglycerol (12-methyltridecanoyl, iso-C14) <-> cardiolipin (12-methyl-tridecanoyl, iso-C14) + Glycerol in the cytoplasm. isotetradecanoyl-cardiolipin synthase (EC 2.7.8.-), encoded by ERR2221169.contigs.RAST.CDS.391 or ERR2221169.contigs.RAST.CDS.942.
- 2 Phosphatidylglycerol (13-methyltetradecanoyl, iso-C15) <-> cardiolipin (13-methyl-tetradecanoyl, iso-C15) + Glycerol in the cytoplasm. isopentadecanoyl-cardiolipin synthase (EC 2.7.8.-), encoded by ERR2221169.contigs.RAST.CDS.942 or ERR2221169.contigs.RAST.CDS.391.
- 2 Phosphatidylglycerol (14-methylpentadecanoyl, iso-C16) <-> cardiolipin (14-methyl-pentadecanoyl, iso-C16) + Glycerol in the cytoplasm. isohexadecanoyl-cardiolipin synthase (EC 2.7.8.-), encoded by ERR2221169.contigs.RAST.CDS.391 or ERR2221169.contigs.RAST.CDS.942.
- 2 Phosphatidylglycerol (15-methyl-hexadecanoyl, iso-C17) <-> cardiolipin (15-methyl-hexadecanoyl, iso-C17) + Glycerol in the cytoplasm. isoheptadecanoyl-cardiolipin synthase (EC 2.7.8.-), encoded by ERR2221169.contigs.RAST.CDS.391 or ERR2221169.contigs.RAST.CDS.942.
- ATP + Glycerol -> ADP + Glycerol 3-phosphate + H+ in the cytoplasm. Glycerol Kinase (EC 2.7.1.30), encoded by ERR2221169.contigs.RAST.CDS.1169.
- Dodecanoyl-ACP (n-C12:0ACP) + Glycerol 3-phosphate -> 1-acyl-sn-glycerol 3-phosphate(2-) + acyl carrier protein in the cytoplasm. glycerol-3-phosphate acyltransferase (C12:0) (EC 2.3.1.15), encoded by ERR2221169.contigs.RAST.CDS.1816 and ERR2221169.contigs.RAST.CDS.1667.
- 1-acyl-sn-glycerol 3-phosphate(2-) + Dodecanoyl-ACP (n-C12:0ACP) -> acyl carrier protein + 1,2-didodecanoyl-sn-glycerol 3-phosphate in the cytoplasm. 1-tetradecanoyl-sn-glycerol 3-phosphate O-acyltransferase (n-C12:0) (EC 2.3.1.51), encoded by ERR2221169.contigs.RAST.CDS.1782.
- CTP + H+ + 1,2-didodecanoyl-sn-glycerol 3-phosphate -> CDP-1,2-didodecanoylglycerol + Diphosphate in the cytoplasm. CDP-diacylglycerol synthetase (n-C12:0) (EC 2.7.7.41), encoded by ERR2221169.contigs.RAST.CDS.1773.
- CDP-1,2-didodecanoylglycerol + Glycerol 3-phosphate -> CMP + H+ + Phosphatidylglycerophosphate (didodecanoyl, n-C12:0) in the cytoplasm. Phosphatidylglycerol synthase (n-C12:0) (EC 2.7.8.5), encoded by ERR2221169.contigs.RAST.CDS.386.
- Glycerol 3-phosphate + Myristoyl-ACP (n-C14:0ACP) -> 1-tetradecanoyl-sn-glycerol 3-phosphate + acyl carrier protein in the cytoplasm. glycerol-3-phosphate acyltransferase (C14:0) (EC 2.3.1.15), encoded by ERR2221169.contigs.RAST.CDS.1667 and ERR2221169.contigs.RAST.CDS.1816.
- 1-tetradecanoyl-sn-glycerol 3-phosphate + Myristoyl-ACP (n-C14:0ACP) -> acyl carrier protein + 1,2-ditetradecanoyl-sn-glycerol 3-phosphate in the cytoplasm. 1-tetradecanoyl-sn-glycerol 3-phosphate O-acyltransferase (n-C14:0) (EC 2.3.1.51), encoded by ERR2221169.contigs.RAST.CDS.1782.
- Glycerol 3-phosphate + cis-tetradec-7-enoyl-[acyl-carrier protein] (n-C14:1) -> 1-tetradec-7-enoyl-sn-glycerol 3-phosphate + acyl carrier protein in the cytoplasm. glycerol-3-phosphate acyltransferase (C14:1) (EC 2.3.1.15), encoded by ERR2221169.contigs.RAST.CDS.1667 and ERR2221169.contigs.RAST.CDS.1816.
- 1-tetradec-7-enoyl-sn-glycerol 3-phosphate + cis-tetradec-7-enoyl-[acyl-carrier protein] (n-C14:1) -> acyl carrier protein + 1,2-ditetradec-7-enoyl-sn-glycerol 3-phosphate in the cytoplasm. 1-tetradec-7-enoyl-sn-glycerol 3-phosphate O-acyltransferase (n-C14:1) (EC 2.3.1.51), encoded by ERR2221169.contigs.RAST.CDS.1782.
- CTP + H+ + 1,2-ditetradec-7-enoyl-sn-glycerol 3-phosphate -> CDP-1,2-ditetradec-7-enoylglycerol + Diphosphate in the cytoplasm. CDP-diacylglycerol synthetase (n-C14:1) (EC 2.7.7.41), encoded by ERR2221169.contigs.RAST.CDS.1773.
- CDP-1,2-ditetradec-7-enoylglycerol + Glycerol 3-phosphate -> CMP + H+ + Phosphatidylglycerophosphate (ditetradec-7-enoyl, n-C14:1) in the cytoplasm. Phosphatidylglycerol synthase (n-C14:1) (EC 2.7.8.5), encoded by ERR2221169.contigs.RAST.CDS.386.
- Glycerol 3-phosphate + Palmitoyl-ACP (n-C16:0ACP) -> 1-hexadecanoyl-sn-glycerol 3-phosphate + acyl carrier protein in the cytoplasm. glycerol-3-phosphate acyltransferase (C16:0) (EC 2.3.1.15), encoded by ERR2221169.contigs.RAST.CDS.1816 and ERR2221169.contigs.RAST.CDS.1667.
- 1-hexadecanoyl-sn-glycerol 3-phosphate + Palmitoyl-CoA (n-C16:0CoA) -> CoA + 1,2-dihexadecanoyl-sn-glycerol 3-phosphate in the cytoplasm. palmitoyl-1-acylglycerol-3-phosphate O-acyltransferase (EC 2.3.1.51), encoded by ERR2221169.contigs.RAST.CDS.1782.
- CTP + H+ + 1,2-dihexadecanoyl-sn-glycerol 3-phosphate -> CDP-1,2-dihexadecanoylglycerol + Diphosphate in the cytoplasm. CDP-diacylglycerol synthetase (n-C16:0) (EC 2.7.7.41), encoded by ERR2221169.contigs.RAST.CDS.1773.
- CDP-1,2-dihexadecanoylglycerol + Glycerol 3-phosphate -> CMP + H+ + Phosphatidylglycerophosphate (dihexadecanoyl, n-C16:0) in the cytoplasm. Phosphatidylglycerol synthase (n-C16:0) (EC 2.7.8.5), encoded by ERR2221169.contigs.RAST.CDS.386.
- 1-hexadecanoyl-sn-glycerol 3-phosphate + Palmitoyl-ACP (n-C16:0ACP) -> acyl carrier protein + 1,2-dihexadecanoyl-sn-glycerol 3-phosphate in the cytoplasm. 1-hexadecanoyl-sn-glycerol 3-phosphate O-acyltransferase (n-C16:0) (EC 2.3.1.51), encoded by ERR2221169.contigs.RAST.CDS.1782.
- Glycerol 3-phosphate + cis-hexadec-9-enoyl-[acyl-carrier protein] (n-C16:1) -> 1-hexadec-9-enoyl-sn-glycerol 3-phosphate + acyl carrier protein in the cytoplasm. glycerol-3-phosphate acyltransferase (C16:1) (EC 2.3.1.15), encoded by ERR2221169.contigs.RAST.CDS.1667 and ERR2221169.contigs.RAST.CDS.1816.
- 1-hexadec-9-enoyl-sn-glycerol 3-phosphate + cis-hexadec-9-enoyl-[acyl-carrier protein] (n-C16:1) -> acyl carrier protein + 1,2-dihexadec-9-enoyl-sn-glycerol 3-phosphate in the cytoplasm. 1-hexadec-7-enoyl-sn-glycerol 3-phosphate O-acyltransferase (n-C16:1) (EC 2.3.1.51), encoded by ERR2221169.contigs.RAST.CDS.1782.
- CTP + H+ + 1,2-dihexadec-9-enoyl-sn-glycerol 3-phosphate -> CDP-1,2-dihexadec-9-enoylglycerol + Diphosphate in the cytoplasm. CDP-diacylglycerol synthetase (n-C16:1) (EC 2.7.7.41), encoded by ERR2221169.contigs.RAST.CDS.1773.
- CDP-1,2-dihexadec-9-enoylglycerol + Glycerol 3-phosphate -> CMP + H+ + Phosphatidylglycerophosphate (dihexadec-9-enoyl, n-C16:1) in the cytoplasm. Phosphatidylglycerol synthase (n-C16:1) (EC 2.7.8.5), encoded by ERR2221169.contigs.RAST.CDS.386.
- Glycerol 3-phosphate + Octadecanoyl-ACP (n-C18:0ACP) -> 1-octadecanoyl-sn-glycerol 3-phosphate + acyl carrier protein in the cytoplasm. glycerol-3-phosphate acyltransferase (C18:0) (EC 2.3.1.15), encoded by ERR2221169.contigs.RAST.CDS.1667 and ERR2221169.contigs.RAST.CDS.1816.
- 1-octadecanoyl-sn-glycerol 3-phosphate + Octadecanoyl-ACP (n-C18:0ACP) -> acyl carrier protein + 1,2-dioctadecanoyl-sn-glycerol 3-phosphate in the cytoplasm. 1-octadecanoyl-sn-glycerol 3-phosphate O-acyltransferase (n-C18:0) (EC 2.3.1.51), encoded by ERR2221169.contigs.RAST.CDS.1782.
- Glycerol 3-phosphate + cis-octadec-11-enoyl-[acyl-carrier protein] (n-C18:1) -> 1-octadec-11-enoyl-sn-glycerol 3-phosphate + acyl carrier protein in the cytoplasm. glycerol-3-phosphate acyltransferase (C18:1) (EC 2.3.1.15), encoded by ERR2221169.contigs.RAST.CDS.1667 and ERR2221169.contigs.RAST.CDS.1816.
- 1-octadec-11-enoyl-sn-glycerol 3-phosphate + cis-octadec-11-enoyl-[acyl-carrier protein] (n-C18:1) -> acyl carrier protein + 1,2-dioctadec-11-enoyl-sn-glycerol 3-phosphate in the cytoplasm. 1-octadec-7-enoyl-sn-glycerol 3-phosphate O-acyltransferase (n-C18:1) (EC 2.3.1.51), encoded by ERR2221169.contigs.RAST.CDS.1782.
- CTP + H+ + 1,2-dioctadec-11-enoyl-sn-glycerol 3-phosphate -> CDP-1,2-dioctadec-11-enoylglycerol + Diphosphate in the cytoplasm. CDP-diacylglycerol synthetase (n-C18:1) (EC 2.7.7.41), encoded by ERR2221169.contigs.RAST.CDS.1773.
- CDP-1,2-dioctadec-11-enoylglycerol + Glycerol 3-phosphate -> CMP + H+ + Phosphatidylglycerophosphate (dioctadec-11-enoyl, n-C18:1) in the cytoplasm. Phosphatidylglycerol synthase (n-C18:1) (EC 2.7.8.5), encoded by ERR2221169.contigs.RAST.CDS.386.
- fa4coa,Anteiso-C15:0 CoA Anteisopentadecanoyl-CoA + Glycerol 3-phosphate + H+ -> 1-anteisopentadecanoyl-sn-glycerol 3-phosphate (12-methyl-tetradecanoyl, anteiso-C15) + CoA in the cytoplasm. anteisopentadecanoyl-glycerol-3-phosphate O-acyltransferase (EC 2.3.1.15), encoded by ERR2221169.contigs.RAST.CDS.1816 and ERR2221169.contigs.RAST.CDS.1667.
- 1-anteisopentadecanoyl-sn-glycerol 3-phosphate (12-methyl-tetradecanoyl, anteiso-C15) + fa4coa,Anteiso-C15:0 CoA Anteisopentadecanoyl-CoA -> CoA + H+ + 1,2-dianteisopentadecanoyl-sn-glycerol 3-phosphate (12-methyl-tetradecanoyl, anteiso-C15) in the cytoplasm. anteisopentadecanoyl-1-acylglycerol-3-phosphate O-acyltransferase (EC 2.3.1.51), encoded by ERR2221169.contigs.RAST.CDS.1782.
- CTP + H+ + 1,2-dianteisopentadecanoyl-sn-glycerol 3-phosphate (12-methyl-tetradecanoyl, anteiso-C15) -> CDP-1,2-dianteisopentadecanoylglycerol (12-methyl-tetradecanoyl, anteiso-C15) + Diphosphate in the cytoplasm. anteisopentadecanoyl-phosphatidate cytidylyltransferase (EC 2.7.7.41), encoded by ERR2221169.contigs.RAST.CDS.1773.
- CDP-1,2-dianteisopentadecanoylglycerol (12-methyl-tetradecanoyl, anteiso-C15) + Glycerol 3-phosphate -> CMP + H+ + Phosphatidylglycerophosphate (12-methyl-tetradecanoyl, anteiso-C15) in the cytoplasm. anteisopentadecanoyl-CDPdiacylglycerolsn-glycerol-3-phosphate 3-phosphatidyltransferase (EC 2.7.8.5), encoded by ERR2221169.contigs.RAST.CDS.386.
- fa12coa,Anteiso-C17:0 CoA Anteisoheptadecanoyl-CoA + Glycerol 3-phosphate -> 1-anteisoheptadecanoyl-sn-glycerol 3-phosphate (14-methyl-hexadecanoyl, anteiso-C17) + CoA in the cytoplasm. anteisoheptadecanoyl-glycerol-3-phosphate O-acyltransferase (EC 2.3.1.15), encoded by ERR2221169.contigs.RAST.CDS.1816 and ERR2221169.contigs.RAST.CDS.1667.
- 1-anteisoheptadecanoyl-sn-glycerol 3-phosphate (14-methyl-hexadecanoyl, anteiso-C17) + fa12coa,Anteiso-C17:0 CoA Anteisoheptadecanoyl-CoA -> CoA + 1,2-dianteisoheptadecanoyl-sn-glycerol 3-phosphate (14-methyl-hexadecanoyl, anteiso-C17) in the cytoplasm. anteisoheptadecanoyl-1-acylglycerol-3-phosphate O-acyltransferase (EC 2.3.1.51), encoded by ERR2221169.contigs.RAST.CDS.1782.
- CTP + H+ + 1,2-dianteisoheptadecanoyl-sn-glycerol 3-phosphate (14-methyl-hexadecanoyl, anteiso-C17) -> CDP-1,2-dianteisoheptadecanoylglycerol (14-methyl-hexadecanoyl, anteiso-C17) + Diphosphate in the cytoplasm. anteisoheptadecanoyl-phosphatidate cytidylyltransferase (EC 2.7.7.41), encoded by ERR2221169.contigs.RAST.CDS.1773.
- CDP-1,2-dianteisoheptadecanoylglycerol (14-methyl-hexadecanoyl, anteiso-C17) + Glycerol 3-phosphate -> CMP + H+ + Phosphatidylglycerophosphate (14-methyl-hexadecanoyl, anteiso-C17) in the cytoplasm. anteisoheptadecanoyl-CDPdiacylglycerolsn-glycerol-3-phosphate 3-phosphatidyltransferase (EC 2.7.8.5), encoded by ERR2221169.contigs.RAST.CDS.386.
- H2O + Phosphatidylglycerophosphate (14-methyl-hexadecanoyl, anteiso-C17) -> Phosphatidylglycerol (14-methyl-hexadecanoyl, anteiso-C17) + phosphate in the cytoplasm. anteisoheptadecanoyl-Phosphatidylglycerophosphate phosphohydrolase (EC 3.1.3.27), no gene assigned.
- CDP-1,2-dianteisoheptadecanoylglycerol (14-methyl-hexadecanoyl, anteiso-C17) + L-serine -> CMP + H+ + Phosphatidylserine (14-methyl-hexadecanoyl, anteiso-C17) in the cytoplasm. anteisoheptadecanoyl-CDPdiacylglycerol-serine O-phosphatidyltransferase (EC 2.7.8.8), no gene assigned.
- H+ + Phosphatidylserine (14-methyl-hexadecanoyl, anteiso-C17) -> CO2 + Phosphatidylethanolamine (14-methyl-hexadecanoyl, anteiso-C17) in the cytoplasm. anteisoheptadecanoyl-phosphatidylserine decarboxylase (EC 4.1.1.65), no gene assigned.
- Glycerol 3-phosphate + H+ + fa1coa,Iso-C14:0 CoA Isotetradecanoyl-CoA -> 1-isotetradecanoyl-sn-glycerol 3-phosphate (12-methyl-tridecanoyl, iso-C14) + CoA in the cytoplasm. isotetradecanoyl-glycerol-3-phosphate O-acyltransferase (EC 2.3.1.15), encoded by ERR2221169.contigs.RAST.CDS.1667 and ERR2221169.contigs.RAST.CDS.1816.
- 1-isotetradecanoyl-sn-glycerol 3-phosphate (12-methyl-tridecanoyl, iso-C14) + fa1coa,Iso-C14:0 CoA Isotetradecanoyl-CoA -> CoA + H+ + 1,2-diisotetradecanoyl-sn-glycerol 3-phosphate (12-methyl-tridecanoyl, iso-C14) in the cytoplasm. isotetradecanoyl-1-acylglycerol-3-phosphate O-acyltransferase (EC 2.3.1.51), encoded by ERR2221169.contigs.RAST.CDS.1782.
- CTP + H+ + 1,2-diisotetradecanoyl-sn-glycerol 3-phosphate (12-methyl-tridecanoyl, iso-C14) -> CDP-1,2-diisotetradecanoylglycerol (12-methyl-tridecanoyl, iso-C14) + Diphosphate in the cytoplasm. isotetradecanoyl-phosphatidate cytidylyltransferase (EC 2.7.7.41), encoded by ERR2221169.contigs.RAST.CDS.1773.
- CDP-1,2-diisotetradecanoylglycerol (12-methyl-tridecanoyl, iso-C14) + Glycerol 3-phosphate -> CMP + H+ + Phosphatidylglycerophosphate (12-methyltridecanoyl, iso-C14) in the cytoplasm. isotetradecanoyl-CDPdiacylglycerolsn-glycerol-3-phosphate 3-phosphatidyltransferase (EC 2.7.8.5), encoded by ERR2221169.contigs.RAST.CDS.386.
- Glycerol 3-phosphate + H+ + fa3coa,Iso-C15:0 CoA Isopentadecanoyl-CoA -> 1-isopentadecanoyl-sn-glycerol 3-phosphate (13-methyl-tetradecanoyl, iso-C15) + CoA in the cytoplasm. isopentadecanoyl-glycerol-3-phosphate O-acyltransferase (EC 2.3.1.15), encoded by ERR2221169.contigs.RAST.CDS.1667 and ERR2221169.contigs.RAST.CDS.1816.
- 1-isopentadecanoyl-sn-glycerol 3-phosphate (13-methyl-tetradecanoyl, iso-C15) + fa3coa,Iso-C15:0 CoA Isopentadecanoyl-CoA -> CoA + H+ + 1,2-diisopentadecanoyl-sn-glycerol 3-phosphate (13-methyl-tetradecanoyl, iso-C15) in the cytoplasm. isopentadecanoyl-1-acylglycerol-3-phosphate O-acyltransferase (EC 2.3.1.51), encoded by ERR2221169.contigs.RAST.CDS.1782.
- CTP + H+ + 1,2-diisopentadecanoyl-sn-glycerol 3-phosphate (13-methyl-tetradecanoyl, iso-C15) -> CDP-1,2-diisopentadecanoylglycerol (13-methyl-tetradecanoyl, iso-C15) + Diphosphate in the cytoplasm. isopentadecanoyl-phosphatidate cytidylyltransferase (EC 2.7.7.41), encoded by ERR2221169.contigs.RAST.CDS.1773.
- CDP-1,2-diisopentadecanoylglycerol (13-methyl-tetradecanoyl, iso-C15) + Glycerol 3-phosphate -> CMP + H+ + Phosphatidylglycerophosphate (13-methyltetradecanoyl, iso-C15) in the cytoplasm. isopentadecanoyl-CDPdiacylglycerolsn-glycerol-3-phosphate 3-phosphatidyltransferase (EC 2.7.8.5), encoded by ERR2221169.contigs.RAST.CDS.386.
- Glycerol 3-phosphate + H+ + fa6coa,Iso-C16:0 CoA Isohexadecanoyl-CoA -> 1-isohexadecanoyl-sn-glycerol 3-phosphate (14-methyl-pentadecanoyl, iso-C16) + CoA in the cytoplasm. isohexadecanoyl-glycerol-3-phosphate O-acyltransferase (EC 2.3.1.15), encoded by ERR2221169.contigs.RAST.CDS.1667 and ERR2221169.contigs.RAST.CDS.1816.
- 1-isohexadecanoyl-sn-glycerol 3-phosphate (14-methyl-pentadecanoyl, iso-C16) + fa6coa,Iso-C16:0 CoA Isohexadecanoyl-CoA -> CoA + H+ + 1,2-diisohexadecanoyl-sn-glycerol 3-phosphate (14-methyl-pentadecanoyl, iso-C16) in the cytoplasm. isohexadecanoyl-1-acylglycerol-3-phosphate O-acyltransferase (EC 2.3.1.51), encoded by ERR2221169.contigs.RAST.CDS.1782.
- CTP + H+ + 1,2-diisohexadecanoyl-sn-glycerol 3-phosphate (14-methyl-pentadecanoyl, iso-C16) -> CDP-1,2-diisohexadecanoylglycerol (14-methyl-pentadecanoyl, iso-C16) + Diphosphate in the cytoplasm. isohexadecanoyl-phosphatidate cytidylyltransferase (EC 2.7.7.41), encoded by ERR2221169.contigs.RAST.CDS.1773.
- CDP-1,2-diisohexadecanoylglycerol (14-methyl-pentadecanoyl, iso-C16) + Glycerol 3-phosphate -> CMP + H+ + Phosphatidylglycerophosphate (14-methylpentadecanoyl, iso-C16) in the cytoplasm. isohexadecanoyl-CDPdiacylglycerolsn-glycerol-3-phosphate 3-phosphatidyltransferase (EC 2.7.8.5), encoded by ERR2221169.contigs.RAST.CDS.386.
- Glycerol 3-phosphate + fa11coa, Iso-C17:0 CoA Isoheptadecanoyl-CoA -> 1-isoheptadecanoyl-sn-glycerol 3-phosphate (15-methyl-hexadecanoyl, iso-C17) + CoA in the cytoplasm. isoheptadecanoyl-glycerol-3-phosphate O-acyltransferase (EC 2.3.1.15), encoded by ERR2221169.contigs.RAST.CDS.1667 and ERR2221169.contigs.RAST.CDS.1816.
- 1-isoheptadecanoyl-sn-glycerol 3-phosphate (15-methyl-hexadecanoyl, iso-C17) + fa11coa, Iso-C17:0 CoA Isoheptadecanoyl-CoA -> CoA + 1,2-diisoheptadecanoyl-sn-glycerol 3-phosphate (15-methyl-hexadecanoyl, iso-C17) in the cytoplasm. isoheptadecanoyl-1-acylglycerol-3-phosphate O-acyltransferase (EC 2.3.1.51), encoded by ERR2221169.contigs.RAST.CDS.1782.
- CTP + H+ + 1,2-diisoheptadecanoyl-sn-glycerol 3-phosphate (15-methyl-hexadecanoyl, iso-C17) -> CDP-1,2-diisoheptadecanoylglycerol (15-methyl-hexadecanoyl, iso-C17) + Diphosphate in the cytoplasm. isoheptadecanoyl-phosphatidate cytidylyltransferase (EC 2.7.7.41), encoded by ERR2221169.contigs.RAST.CDS.1773.
- CDP-1,2-diisoheptadecanoylglycerol (15-methyl-hexadecanoyl, iso-C17) + Glycerol 3-phosphate -> CMP + H+ + Phosphatidylglycerophosphate (15-methyl-hexadecanoyl, iso-C17) in the cytoplasm. isoheptadecanoyl-CDPdiacylglycerolsn-glycerol-3-phosphate 3-phosphatidyltransferase (EC 2.7.8.5), encoded by ERR2221169.contigs.RAST.CDS.386.
- H2O + Phosphatidylglycerophosphate (15-methyl-hexadecanoyl, iso-C17) -> Phosphatidylglycerol (15-methyl-hexadecanoyl, iso-C17) + phosphate in the cytoplasm. isoheptadecanoyl-Phosphatidylglycerophosphate phosphohydrolase (EC 3.1.3.27), no gene assigned.
- CDP-1,2-diisoheptadecanoylglycerol (15-methyl-hexadecanoyl, iso-C17) + L-serine -> CMP + H+ + Phosphatidylserine (15-methyl-hexadecanoyl, iso-C17) in the cytoplasm. isoheptadecanoyl-CDPdiacylglycerol-serine O-phosphatidyltransferase (EC 2.7.8.8), no gene assigned.
- H+ + Phosphatidylserine (15-methyl-hexadecanoyl, iso-C17) -> CO2 + Phosphatidylethanolamine (15-methyl-hexadecanoyl, iso-C17) in the cytoplasm. isoheptadecanoyl-phosphatidylserine decarboxylase (EC 4.1.1.65), no gene assigned.
- CTP + Glycerol 3-phosphate + H+ -> CDPglycerol + Diphosphate in the cytoplasm. glycerol-3-phosphate cytidylyltransferase (EC 2.7.7.39), encoded by ERR2221169.contigs.RAST.CDS.485.
- Glycerol 3-phosphate + NAD+ <-> Dihydroxyacetone phosphate + H+ + NADH in the cytoplasm. Glycerol-3-Phosphate Dehydrogenase (NAD) (EC 1.1.1.94), encoded by ERR2221169.contigs.RAST.CDS.1355.
- Glycerol 3-phosphate + NADP+ -> Dihydroxyacetone phosphate + H+ + NADPH in the cytoplasm. glycerol-3-phosphate dehydrogenase (NADP) (EC 1.1.1.94), encoded by ERR2221169.contigs.RAST.CDS.1355.
- Glycerol 3-phosphate + O2 -> Dihydroxyacetone phosphate + Hydrogen peroxide in the cytoplasm. glycerol 3 phosphate oxidase (EC 1.1.3.21), encoded by ERR2221169.contigs.RAST.CDS.1168.
- CDP-1,2-dioctadecanoylglycerol + L-serine -> CMP + H+ + phosphatidylserine (dioctadecanoyl, n-C18:0) in the cytoplasm. Phosphatidylserine syntase (n-C18:0) (EC 2.7.8.8), no gene assigned.
- H+ + phosphatidylserine (dioctadecanoyl, n-C18:0) -> CO2 + phosphatidylethanolamine (dioctadecanoyl, n-C18:0) in the cytoplasm. Phosphatidylserine decarboxylase (n-C18:0) (EC 4.1.1.65), no gene assigned.
- 1,2-Diacyl-sn-glycerol (didodecanoyl, n-C12:0) + ATP -> ADP + H+ + 1,2-didodecanoyl-sn-glycerol 3-phosphate in the cytoplasm. diacylglycerol kinase (n-C12:0) (EC 2.7.1.107), encoded by ERR2221169.contigs.RAST.CDS.1567.
- 1,2-Diacyl-sn-glycerol (ditetradecanoyl, n-C14:0) + ATP -> ADP + H+ + 1,2-ditetradecanoyl-sn-glycerol 3-phosphate in the cytoplasm. diacylglycerol kinase (n-C14:0) (EC 2.7.1.107), encoded by ERR2221169.contigs.RAST.CDS.1567.
- 1,2-Diacyl-sn-glycerol (ditetradec-7-enoyl, n-C14:1) + ATP -> ADP + H+ + 1,2-ditetradec-7-enoyl-sn-glycerol 3-phosphate in the cytoplasm. diacylglycerol kinase (n-C14:1) (EC 2.7.1.107), encoded by ERR2221169.contigs.RAST.CDS.1567.
- 1,2-Diacyl-sn-glycerol (dihexadecanoyl, n-C16:0) + ATP -> ADP + H+ + 1,2-dihexadecanoyl-sn-glycerol 3-phosphate in the cytoplasm. diacylglycerol kinase (n-C16:0) (EC 2.7.1.107), encoded by ERR2221169.contigs.RAST.CDS.1567.
- 1,2-Diacyl-sn-glycerol (dihexadec-9-enoyl, n-C16:1) + ATP -> ADP + H+ + 1,2-dihexadec-9-enoyl-sn-glycerol 3-phosphate in the cytoplasm. diacylglycerol kinase (n-C16:1) (EC 2.7.1.107), encoded by ERR2221169.contigs.RAST.CDS.1567.
- 1,2-Diacyl-sn-glycerol (dioctadecanoyl, n-C18:0) + ATP -> ADP + H+ + 1,2-dioctadecanoyl-sn-glycerol 3-phosphate in the cytoplasm. diacylglycerol kinase (n-C18:0) (EC 2.7.1.107), encoded by ERR2221169.contigs.RAST.CDS.1567.
- 1,2-Diacyl-sn-glycerol (dioctadec-11-enoyl, n-C18:1) + ATP -> ADP + H+ + 1,2-dioctadec-11-enoyl-sn-glycerol 3-phosphate in the cytoplasm. diacylglycerol kinase (n-C18:1) (EC 2.7.1.107), encoded by ERR2221169.contigs.RAST.CDS.1567.
- sn-Glycero-3-phosphocholine + H2O -> Choline + Glycerol 3-phosphate + H+ in the cytoplasm. Glycerophosphodiester Phosphodiesterase (Glycerophosphocholine) (EC 3.1.4.2, 3.1.4.46), encoded by ERR2221169.contigs.RAST.CDS.882 or ERR2221169.contigs.RAST.CDS.822.
- sn-Glycero-3-phosphoethanolamine + H2O -> Ethanolamine + Glycerol 3-phosphate + H+ in the cytoplasm. Glycerophosphodiester phosphodiesterase (Glycerophosphoethanolamine) (EC 3.1.4.46), encoded by ERR2221169.contigs.RAST.CDS.882 or ERR2221169.contigs.RAST.CDS.822.
- Glycerophosphoglycerol + H2O -> Glycerol 3-phosphate + Glycerol + H+ in the cytoplasm. Glycerophosphodiester phosphodiesterase (Glycerophosphoglycerol) (EC 3.1.4.46), encoded by ERR2221169.contigs.RAST.CDS.822 or ERR2221169.contigs.RAST.CDS.882.
- 1,2-Dianteisoheptadecanoyl-sn-glycerol + ATP -> ADP + H+ + 1,2-dianteisoheptadecanoyl-sn-glycerol 3-phosphate (14-methyl-hexadecanoyl, anteiso-C17) in the cytoplasm. anteisoheptadecanoyl-Diacylglycerol kinase (EC 2.7.1.107), encoded by ERR2221169.contigs.RAST.CDS.1567.
- 1,2-Dianteisopentadecanoyl-sn-glycerol + ATP -> ADP + H+ + 1,2-dianteisopentadecanoyl-sn-glycerol 3-phosphate (12-methyl-tetradecanoyl, anteiso-C15) in the cytoplasm. anteisopentadecanoyl-Diacylglycerol kinase (EC 2.7.1.107), encoded by ERR2221169.contigs.RAST.CDS.1567.
- 1,2-Diisoheptadecanoyl-sn-glycerol + ATP -> ADP + H+ + 1,2-diisoheptadecanoyl-sn-glycerol 3-phosphate (15-methyl-hexadecanoyl, iso-C17) in the cytoplasm. isoheptadecanoyl-Diacylglycerol kinase (EC 2.7.1.107), encoded by ERR2221169.contigs.RAST.CDS.1567.
- 1,2-Diisohexadecanoyl-sn-glycerol + ATP -> ADP + H+ + 1,2-diisohexadecanoyl-sn-glycerol 3-phosphate (14-methyl-pentadecanoyl, iso-C16) in the cytoplasm. isohexadecanoyl-Diacylglycerol kinase (EC 2.7.1.107), encoded by ERR2221169.contigs.RAST.CDS.1567.
- 1,2-Diisopentadecanoyl-sn-glycerol + ATP -> ADP + H+ + 1,2-diisopentadecanoyl-sn-glycerol 3-phosphate (13-methyl-tetradecanoyl, iso-C15) in the cytoplasm. isopentadecanoyl-Diacylglycerol kinase (EC 2.7.1.107), encoded by ERR2221169.contigs.RAST.CDS.1567.
- 1,2-Diisotetradecanoyl-sn-glycerol + ATP -> ADP + H+ + 1,2-diisotetradecanoyl-sn-glycerol 3-phosphate (12-methyl-tridecanoyl, iso-C14) in the cytoplasm. isotetradecanoyl-Diacylglycerol kinase (EC 2.7.1.107), encoded by ERR2221169.contigs.RAST.CDS.1567.